One subsystem of EMBL GEMs Saccharomonospora xinjiangensis XJ 54, a genome-scale metabolic model of Saccharomonospora xinjiangensis XJ 54: 84 reactions and 20 genes.
The model file names no subsystems; reactions are grouped by the subsystem or pathway that their identifiers have in BiGG, VMH, KEGG or MetaCyc, so a group may be only a fragment of its pathway.

- 1,2-Diacyl-sn-glycerol (dihexadecanoyl, n-C16:0) + ATP => ADP + H+ + 1,2-dihexadecanoyl-sn-glycerol 3-phosphate in the cytosol. Diacylglycerol kinase (n-C16:0) (EC 2.7.1.107), encoded by WP_006238145.1 or WP_040922205.1.
- CTP + H+ + 1,2-dihexadecanoyl-sn-glycerol 3-phosphate => CDP-1,2-dihexadecanoylglycerol + Diphosphate in the cytosol. CDP-diacylglycerol synthetase (n-C16:0) (EC 2.7.7.41), encoded by WP_006237357.1.
- CDP-1,2-dihexadecanoylglycerol + Myo-Inositol => CMP + H+ + Phosphatidyl 1D myo inositol in the cytosol. CDPPT160, encoded by WP_006236737.1.
- CDP-1,2-dihexadecanoylglycerol + Glycerol 3-phosphate => CMP + H+ + Phosphatidylglycerophosphate (dihexadecanoyl, n-C16:0) in the cytosol. Phosphatidylglycerol synthase (n-C16:0) (EC 2.7.8.5), encoded by WP_006240384.1 or WP_050987039.1.
- CDP-1,2-dihexadecanoylglycerol + L-Serine => CMP + H+ + Phosphatidylserine (dihexadecanoyl, n-C16:0) in the cytosol. Phosphatidylserine syntase (n-C16:0) (EC 2.7.8.8), encoded by WP_006239015.1.
- H+ + Phosphatidylserine (dihexadecanoyl, n-C16:0) => CO2 + Phosphatidylethanolamine (dihexadecanoyl, n-C16:0) in the cytosol. Phosphatidylserine decarboxylase (n-C16:0) (EC 4.1.1.65), encoded by WP_006239016.1.
- 1,2-Diacyl-sn-glycerol (dioctadecanoyl, n-C18:0) + ATP => ADP + H+ + 1,2-dioctadecanoyl-sn-glycerol 3-phosphate in the cytosol. Diacylglycerol kinase (n-C18:0), encoded by WP_040922205.1.
- CTP + H+ + 1,2-dioctadecanoyl-sn-glycerol 3-phosphate => CDP-1,2-dioctadecanoylglycerol + Diphosphate in the cytosol. CDP-diacylglycerol synthetase (n-C18:0) (EC 2.7.7.41), no gene assigned.
- CDP-1,2-dioctadecanoylglycerol + L-Serine => CMP + H+ + Phosphatidylserine (dioctadecanoyl, n-C18:0) in the cytosol. Phosphatidylserine syntase (n-C18:0) (EC 2.7.8.8), encoded by WP_006239015.1.
- H+ + Phosphatidylserine (dioctadecanoyl, n-C18:0) => CO2 + Phosphatidylethanolamine (dioctadecanoyl, n-C18:0) in the cytosol. Phosphatidylserine decarboxylase (n-C18:0) (EC 4.1.1.65), encoded by WP_006239016.1.
- 2-dodecanoyl-sn-glycerol 3-phosphate + H2O => Dodecanoate (n-C12:0) + Glycerol 3-phosphate + 2 H+ in the cytosol. Lysophospholipase L2 (2-acylglycerophosphotidate, n-C12:0) (EC 3.1.1.5), no gene assigned.
- 2-Acyl-sn-glycero-3-phosphoethanolamine (n-C12:0) + ATP + Dodecanoate (n-C12:0) => AMP + Phosphatidylethanolamine (didodecanoyl, n-C12:0) + Diphosphate in the cytosol. 2-acyl-glycerophospho-ethanolamine acyltransferase (n-C12:0), encoded by WP_006238141.1 or WP_006240082.1.
- 2-Acyl-sn-glycero-3-phosphoglycerol (n-C12:0) + ATP + Dodecanoate (n-C12:0) => AMP + Phosphatidylglycerol (didodecanoyl, n-C12:0) + Diphosphate in the cytosol. 2-acyl-glycerophospho-glycerol acyltransferase (n-C12:0), encoded by WP_006238141.1 or WP_006240082.1.
- Dodecanoyl-ACP (n-C12:0ACP) + Glycerol 3-phosphate => 1-dodecanoyl-sn-glycerol 3-phosphate + Acyl carrier protein in the cytosol. Glycerol-3-phosphate acyltransferase (C12:0) (EC 2.3.1.15), no gene assigned.
- 1-dodecanoyl-sn-glycerol 3-phosphate + Dodecanoyl-ACP (n-C12:0ACP) => Acyl carrier protein + 1,2-didodecanoyl-sn-glycerol 3-phosphate in the cytosol. 1-tetradecanoyl-sn-glycerol 3-phosphate O-acyltransferase (n-C12:0) (EC 2.3.1.51), encoded by WP_006238161.1.
- H2O + 1,2-didodecanoyl-sn-glycerol 3-phosphate => 1,2-Diacyl-sn-glycerol (didodecanoyl, n-C12:0) + Phosphate in the cytosol. Phosphatidate phosphatase (n-C12:0), no gene assigned.
- 1,2-Diacyl-sn-glycerol (didodecanoyl, n-C12:0) + ATP => ADP + H+ + 1,2-didodecanoyl-sn-glycerol 3-phosphate in the cytosol. Diacylglycerol kinase (n-C12:0), encoded by WP_040922205.1.
- Glycerol 3-phosphate + Myristoyl-ACP (n-C14:0ACP) => 1-tetradecanoyl-sn-glycerol 3-phosphate + Acyl carrier protein in the cytosol. Glycerol-3-phosphate acyltransferase (C14:0) (EC 2.3.1.15), no gene assigned.
- 1-tetradecanoyl-sn-glycerol 3-phosphate + Myristoyl-ACP (n-C14:0ACP) => Acyl carrier protein + 1,2-ditetradecanoyl-sn-glycerol 3-phosphate in the cytosol. 1-tetradecanoyl-sn-glycerol 3-phosphate O-acyltransferase (n-C14:0) (EC 2.3.1.51), encoded by WP_006238161.1.
- H2O + 1,2-ditetradecanoyl-sn-glycerol 3-phosphate => 1,2-Diacyl-sn-glycerol (ditetradecanoyl, n-C14:0) + Phosphate in the cytosol. Phosphatidate phosphatase (n-C14:0), no gene assigned.
- 1,2-Diacyl-sn-glycerol (ditetradecanoyl, n-C14:0) + ATP => ADP + H+ + 1,2-ditetradecanoyl-sn-glycerol 3-phosphate in the cytosol. Diacylglycerol kinase (n-C14:0), encoded by WP_040922205.1.
- Glycerol 3-phosphate + Cis-tetradec-7-enoyl-[acyl-carrier protein] (n-C14:1) => 1-tetradec-7-enoyl-sn-glycerol 3-phosphate + Acyl carrier protein in the cytosol. Glycerol-3-phosphate acyltransferase (C14:1) (EC 2.3.1.15), no gene assigned.
- 1-tetradec-7-enoyl-sn-glycerol 3-phosphate + Cis-tetradec-7-enoyl-[acyl-carrier protein] (n-C14:1) => Acyl carrier protein + 1,2-ditetradec-7-enoyl-sn-glycerol 3-phosphate in the cytosol. 1-tetradec-7-enoyl-sn-glycerol 3-phosphate O-acyltransferase (n-C14:1) (EC 2.3.1.51), encoded by WP_006238161.1.
- H2O + 1,2-ditetradec-7-enoyl-sn-glycerol 3-phosphate => 1,2-Diacyl-sn-glycerol (ditetradec-7-enoyl, n-C14:1) + Phosphate in the cytosol. Phosphatidate phosphatase (n-C14:1), no gene assigned.
- 1,2-Diacyl-sn-glycerol (ditetradec-7-enoyl, n-C14:1) + ATP => ADP + H+ + 1,2-ditetradec-7-enoyl-sn-glycerol 3-phosphate in the cytosol. Diacylglycerol kinase (n-C14:1), encoded by WP_040922205.1.
- Glycerol 3-phosphate + Palmitoyl-ACP (n-C16:0ACP) => 1-hexadecanoyl-sn-glycerol 3-phosphate + Acyl carrier protein in the cytosol. Glycerol-3-phosphate acyltransferase (C16:0) (EC 2.3.1.15), no gene assigned.
- 1-hexadecanoyl-sn-glycerol 3-phosphate + Palmitoyl-ACP (n-C16:0ACP) => Acyl carrier protein + 1,2-dihexadecanoyl-sn-glycerol 3-phosphate in the cytosol. 1-hexadecanoyl-sn-glycerol 3-phosphate O-acyltransferase (n-C16:0) (EC 2.3.1.51), encoded by WP_006236747.1 or WP_006238161.1 or WP_006240092.1.
- Glycerol 3-phosphate + Cis-hexadec-9-enoyl-[acyl-carrier protein] (n-C16:1) => 1-hexadec-9-enoyl-sn-glycerol 3-phosphate + Acyl carrier protein in the cytosol. Glycerol-3-phosphate acyltransferase (C16:1) (EC 2.3.1.15), no gene assigned.
- 1-hexadec-9-enoyl-sn-glycerol 3-phosphate + Cis-hexadec-9-enoyl-[acyl-carrier protein] (n-C16:1) => Acyl carrier protein + 1,2-dihexadec-9-enoyl-sn-glycerol 3-phosphate in the cytosol. 1-hexadec-7-enoyl-sn-glycerol 3-phosphate O-acyltransferase (n-C16:1) (EC 2.3.1.51), encoded by WP_006236747.1 or WP_006238161.1.
- H2O + 1,2-dihexadec-9-enoyl-sn-glycerol 3-phosphate => 1,2-Diacyl-sn-glycerol (dihexadec-9-enoyl, n-C16:1) + Phosphate in the cytosol. Phosphatidate phosphatase (n-C16:1), no gene assigned.
- 1,2-Diacyl-sn-glycerol (dihexadec-9-enoyl, n-C16:1) + ATP => ADP + H+ + 1,2-dihexadec-9-enoyl-sn-glycerol 3-phosphate in the cytosol. Diacylglycerol kinase (n-C16:1), encoded by WP_040922205.1.
- Glycerol 3-phosphate + Octadecanoyl-ACP (n-C18:0ACP) => 1-octadecanoyl-sn-glycerol 3-phosphate + Acyl carrier protein in the cytosol. Glycerol-3-phosphate acyltransferase (C18:0) (EC 2.3.1.15), no gene assigned.
- 1-octadecanoyl-sn-glycerol 3-phosphate + Octadecanoyl-ACP (n-C18:0ACP) => Acyl carrier protein + 1,2-dioctadecanoyl-sn-glycerol 3-phosphate in the cytosol. 1-octadecanoyl-sn-glycerol 3-phosphate O-acyltransferase (n-C18:0) (EC 2.3.1.51), encoded by WP_006236747.1 or WP_006238161.1.
- Glycerol 3-phosphate + Cis-octadec-11-enoyl-[acyl-carrier protein] (n-C18:1) => 1-octadec-11-enoyl-sn-glycerol 3-phosphate + Acyl carrier protein in the cytosol. Glycerol-3-phosphate acyltransferase (C18:1) (EC 2.3.1.15), no gene assigned.
- 1-octadec-11-enoyl-sn-glycerol 3-phosphate + Cis-octadec-11-enoyl-[acyl-carrier protein] (n-C18:1) => Acyl carrier protein + 1,2-dioctadec-11-enoyl-sn-glycerol 3-phosphate in the cytosol. 1-octadec-7-enoyl-sn-glycerol 3-phosphate O-acyltransferase (n-C18:1) (EC 2.3.1.51), encoded by WP_006236747.1 or WP_006238161.1.
- H2O + 1,2-dioctadec-11-enoyl-sn-glycerol 3-phosphate => 1,2-Diacyl-sn-glycerol (dioctadec-11-enoyl, n-C18:1) + Phosphate in the cytosol. Phosphatidate phosphatase (n-C18:1), no gene assigned.
- 1,2-Diacyl-sn-glycerol (dioctadec-11-enoyl, n-C18:1) + ATP => ADP + H+ + 1,2-dioctadec-11-enoyl-sn-glycerol 3-phosphate in the cytosol. Diacylglycerol kinase (n-C18:1), encoded by WP_040922205.1.
- Glycerol 3-phosphate + Nicotinamide adenine dinucleotide <=> Dihydroxyacetone phosphate + H+ + Nicotinamide adenine dinucleotide - reduced in the cytosol. Glycerol-3-phosphate dehydrogenase (NAD) (EC 1.1.1.94), encoded by WP_006237445.1 or WP_006237806.1 or WP_006238306.1 or WP_006239117.1.
- 2-tetradecanoyl-sn-glycerol 3-phosphate + H2O => Glycerol 3-phosphate + 2 H+ + Tetradecanoate (n-C14:0) in the cytosol. Lysophospholipase L2 (2-acylglycerophosphotidate, n-C14:0) (EC 3.1.1.5), no gene assigned.
- 2-Acyl-sn-glycero-3-phosphoethanolamine (n-C14:0) + ATP + Tetradecanoate (n-C14:0) => AMP + Phosphatidylethanolamine (ditetradecanoyl, n-C14:0) + Diphosphate in the cytosol. 2-acyl-glycerophospho-ethanolamine acyltransferase (n-C14:0), encoded by WP_006238141.1 or WP_006240082.1.
- 2-Acyl-sn-glycero-3-phosphoglycerol (n-C14:0) + ATP + Tetradecanoate (n-C14:0) => AMP + Phosphatidylglycerol (ditetradecanoyl, n-C14:0) + Diphosphate in the cytosol. 2-acyl-glycerophospho-glycerol acyltransferase (n-C14:0), encoded by WP_006238141.1 or WP_006240082.1.
- 2-tetradec-7-enoyl-sn-glycerol 3-phosphate + H2O => Glycerol 3-phosphate + 2 H+ + Tetradecenoate (n-C14:1) in the cytosol. Lysophospholipase L2 (2-acylglycerophosphotidate, n-C14:1) (EC 3.1.1.5), no gene assigned.
- 2-Acyl-sn-glycero-3-phosphoethanolamine (n-C14:1) + ATP + Tetradecenoate (n-C14:1) => AMP + Phosphatidylethanolamine (ditetradec-7-enoyl, n-C14:1) + Diphosphate in the cytosol. 2-acyl-glycerophospho-ethanolamine acyltransferase (n-C14:1), encoded by WP_006238141.1 or WP_006240082.1.
- 2-Acyl-sn-glycero-3-phosphoglycerol (n-C14:1) + ATP + Tetradecenoate (n-C14:1) => AMP + Phosphatidylglycerol (ditetradec-7-enoyl, n-C14:1) + Diphosphate in the cytosol. 2-acyl-glycerophospho-glycerol acyltransferase (n-C14:1), encoded by WP_006238141.1 or WP_006240082.1.
- 2-hexadec-9-enoyl-sn-glycerol 3-phosphate + H2O => Glycerol 3-phosphate + 2 H+ + Hexadecenoate (n-C16:1) in the cytosol. Lysophospholipase L2 (2-acylglycerophosphotidate, n-C16:1), no gene assigned.
- 2-Acyl-sn-glycero-3-phosphoethanolamine (n-C16:1) + ATP + Hexadecenoate (n-C16:1) => AMP + Phosphatidylethanolamine (dihexadec-9enoyl, n-C16:1) + Diphosphate in the cytosol. 2-acyl-glycerophospho-ethanolamine acyltransferase (n-C16:1), encoded by WP_006238141.1 or WP_006240082.1.
- 2-Acyl-sn-glycero-3-phosphoglycerol (n-C16:1) + ATP + Hexadecenoate (n-C16:1) => AMP + Phosphatidylglycerol (dihexadec-9-enoyl, n-C16:1) + Diphosphate in the cytosol. 2-acyl-glycerophospho-glycerol acyltransferase (n-C16:1), encoded by WP_006238141.1 or WP_006240082.1.
- 2-octadec-11-enoyl-sn-glycerol 3-phosphate + H2O => Glycerol 3-phosphate + 2 H+ + Octadecenoate (n-C18:1) in the cytosol. Lysophospholipase L2 (2-acylglycerophosphotidate, n-C18:1), no gene assigned.
- 2-Acyl-sn-glycero-3-phosphoethanolamine (n-C18:1) + ATP + Octadecenoate (n-C18:1) => AMP + Phosphatidylethanolamine (dioctadec-11-enoyl, n-C18:1) + Diphosphate in the cytosol. 2-acyl-glycerophospho-ethanolamine acyltransferase (n-C18:1), encoded by WP_006238141.1 or WP_006240082.1.
- 2-Acyl-sn-glycero-3-phosphoglycerol (n-C18:1) + ATP + Octadecenoate (n-C18:1) => AMP + Phosphatidylglycerol (dioctadec-11-enoyl, n-C18:1) + Diphosphate in the cytosol. 2-acyl-glycerophospho-glycerol acyltransferase (n-C18:1), encoded by WP_006238141.1 or WP_006240082.1.
- 2-Acyl-sn-glycero-3-phosphoethanolamine (n-C18:0) + H2O => Sn-Glycero-3-phosphoethanolamine + H+ + Octadecanoate (n-C18:0) in the cytosol. Lysophospholipase L2 (2-acylglycerophosphoethanolamine, n-C18:0) (EC 3.1.1.5), no gene assigned.
- Sn-Glycero-3-phosphoethanolamine + H2O => Ethanolamine + Glycerol 3-phosphate + H+ in the cytosol. Glycerophosphodiester phosphodiesterase (Glycerophosphoethanolamine) (EC 3.1.4.46), encoded by WP_006238542.1 or WP_006238618.1 or WP_006240711.1.
- 2-Acyl-sn-glycero-3-phosphoethanolamine (n-C18:0) + ATP + Octadecanoate (n-C18:0) => AMP + Phosphatidylethanolamine (dioctadecanoyl, n-C18:0) + Diphosphate in the cytosol. 2-acyl-glycerophospho-ethanolamine acyltransferase (n-C18:0) (EC 2.3.1.40), encoded by WP_006238141.1 or WP_006240082.1.
- 2-Acyl-sn-glycero-3-phosphoglycerol (n-C18:0) + ATP + Octadecanoate (n-C18:0) => AMP + Phosphatidylglycerol (dioctadecanoyl, n-C18:0) + Diphosphate in the cytosol. 2-acyl-glycerophospho-glycerol acyltransferase (n-C18:0), encoded by WP_006238141.1 or WP_006240082.1.
- 2-Acyl-sn-glycero-3-phosphoglycerol (n-C16:0) + H2O => Glycerophosphoglycerol + H+ + Hexadecanoate (n-C16:0) in the cytosol. Lysophospholipase L2 (2-acylglycerophosphoglycerol, n-C16:0), no gene assigned.
- Glycerophosphoglycerol + H2O => Glycerol + Glycerol 3-phosphate + H+ in the cytosol. Glycerophosphodiester phosphodiesterase (Glycerophosphoglycerol) (EC 3.1.4.46), encoded by WP_006238542.1.
- 2-Acyl-sn-glycero-3-phosphoethanolamine (n-C16:0) + ATP + Hexadecanoate (n-C16:0) => AMP + Phosphatidylethanolamine (dihexadecanoyl, n-C16:0) + Diphosphate in the cytosol. 2-acyl-glycerophospho-ethanolamine acyltransferase (n-C16:0) (EC 2.3.1.40), encoded by WP_006238141.1 or WP_006240082.1.
- 2-Acyl-sn-glycero-3-phosphoglycerol (n-C16:0) + ATP + Hexadecanoate (n-C16:0) => AMP + Phosphatidylglycerol (dihexadecanoyl, n-C16:0) + Diphosphate in the cytosol. 2-acyl-glycerophospho-glycerol acyltransferase (n-C16:0), encoded by WP_006238141.1 or WP_006240082.1.
- H2O + 1,2-dioctadecanoyl-sn-glycerol 3-phosphate => 1,2-Diacyl-sn-glycerol (dioctadecanoyl, n-C18:0) + Phosphate in the periplasm. Phosphatidate phosphatase (periplasmic, n-C18:0), no gene assigned.
- H2O + Phosphatidylglycerophosphate (dihexadecanoyl, n-C16:0) => Phosphatidylglycerol (dihexadecanoyl, n-C16:0) + Phosphate in the periplasm. Phosphatidylglycerol phosphate phosphatase (periplasm, n-C16:0) (EC 3.1.3.27), no gene assigned.
- H2O + Phosphatidylglycerol (dihexadecanoyl, n-C16:0) => 2-Acyl-sn-glycero-3-phosphoglycerol (n-C16:0) + H+ + Hexadecanoate (n-C16:0) in the periplasm. Phospholipase A1 (phosphatidylglycerol, n-C16:0) (periplasm), no gene assigned.
- H2O + 1,2-didodecanoyl-sn-glycerol 3-phosphate => 2-dodecanoyl-sn-glycerol 3-phosphate + Dodecanoate (n-C12:0) in the periplasm. Phospholipase A1 (phosphatidate, n-C12:0) (periplasm) (EC 3.1.1.32), no gene assigned.
- H2O + 1,2-ditetradecanoyl-sn-glycerol 3-phosphate => 2-tetradecanoyl-sn-glycerol 3-phosphate + Tetradecanoate (n-C14:0) in the periplasm. Phospholipase A1 (phosphatidate, n-C14:0) (periplasm) (EC 3.1.1.32), no gene assigned.
- H2O + 1,2-ditetradec-7-enoyl-sn-glycerol 3-phosphate => 2-tetradec-7-enoyl-sn-glycerol 3-phosphate + Tetradecenoate (n-C14:1) in the periplasm. Phospholipase A1 (phosphatidate, n-C14:1) (periplasm) (EC 3.1.1.32), no gene assigned.
- H2O + 1,2-dihexadec-9-enoyl-sn-glycerol 3-phosphate => 2-hexadec-9-enoyl-sn-glycerol 3-phosphate + Hexadecenoate (n-C16:1) in the periplasm. Phospholipase A1 (phosphatidate, n-C16:1) (periplasm), no gene assigned.
- H2O + 1,2-dioctadec-11-enoyl-sn-glycerol 3-phosphate => 2-octadec-11-enoyl-sn-glycerol 3-phosphate + Octadecenoate (n-C18:1) in the periplasm. Phospholipase A1 (phosphatidate, n-C18:1) (periplasm), no gene assigned.
- H2O + Phosphatidylethanolamine (didodecanoyl, n-C12:0) => 2-Acyl-sn-glycero-3-phosphoethanolamine (n-C12:0) + Dodecanoate (n-C12:0) + H+ in the periplasm. Phospholipase A1 (phosphatidylethanolamine, n-C12:0) (periplasm), no gene assigned.
- H2O + Phosphatidylethanolamine (ditetradecanoyl, n-C14:0) => 2-Acyl-sn-glycero-3-phosphoethanolamine (n-C14:0) + H+ + Tetradecanoate (n-C14:0) in the periplasm. Phospholipase A1 (phosphatidylethanolamine, n-C14:0) (periplasm), no gene assigned.
- H2O + Phosphatidylethanolamine (ditetradec-7-enoyl, n-C14:1) => 2-Acyl-sn-glycero-3-phosphoethanolamine (n-C14:1) + H+ + Tetradecenoate (n-C14:1) in the periplasm. Phospholipase A1 (phosphatidylethanolamine, n-C14:1) (periplasm), no gene assigned.
- H2O + Phosphatidylethanolamine (dihexadec-9enoyl, n-C16:1) => 2-Acyl-sn-glycero-3-phosphoethanolamine (n-C16:1) + H+ + Hexadecenoate (n-C16:1) in the periplasm. Phospholipase A1 (phosphatidylethanolamine, n-C16:1) (periplasm), no gene assigned.
- H2O + Phosphatidylethanolamine (dioctadecanoyl, n-C18:0) => 2-Acyl-sn-glycero-3-phosphoethanolamine (n-C18:0) + H+ + Octadecanoate (n-C18:0) in the periplasm. Phospholipase A1 (phosphatidylethanolamine, n-C18:0) (periplasm) (EC 3.1.1.32), no gene assigned.
- H2O + Phosphatidylethanolamine (dioctadec-11-enoyl, n-C18:1) => 2-Acyl-sn-glycero-3-phosphoethanolamine (n-C18:1) + H+ + Octadecenoate (n-C18:1) in the periplasm. Phospholipase A1 (phosphatidylethanolamine, n-C18:1) (periplasm), no gene assigned.
- H2O + Phosphatidylglycerol (didodecanoyl, n-C12:0) => 2-Acyl-sn-glycero-3-phosphoglycerol (n-C12:0) + Dodecanoate (n-C12:0) + H+ in the periplasm. Phospholipase A1 (phosphatidylglycerol, n-C12:0) (periplasm), no gene assigned.
- H2O + Phosphatidylglycerol (ditetradecanoyl, n-C14:0) => 2-Acyl-sn-glycero-3-phosphoglycerol (n-C14:0) + H+ + Tetradecanoate (n-C14:0) in the periplasm. Phospholipase A1 (phosphatidylglycerol, n-C14:0) (periplasm), no gene assigned.
- H2O + Phosphatidylglycerol (ditetradec-7-enoyl, n-C14:1) => 2-Acyl-sn-glycero-3-phosphoglycerol (n-C14:1) + H+ + Tetradecenoate (n-C14:1) in the periplasm. Phospholipase A1 (phosphatidylglycerol, n-C14:1) (periplasm), no gene assigned.
- H2O + Phosphatidylglycerol (dihexadec-9-enoyl, n-C16:1) => 2-Acyl-sn-glycero-3-phosphoglycerol (n-C16:1) + H+ + Hexadecenoate (n-C16:1) in the periplasm. Phospholipase A1 (phosphatidylglycerol, n-C16:1) (periplasm), no gene assigned.
- H2O + Phosphatidylglycerol (dioctadecanoyl, n-C18:0) => 2-Acyl-sn-glycero-3-phosphoglycerol (n-C18:0) + H+ + Octadecanoate (n-C18:0) in the periplasm. Phospholipase A1 (phosphatidylglycerol, n-C18:0) (periplasm), no gene assigned.
- H2O + Phosphatidylglycerol (dioctadec-11-enoyl, n-C18:1) => 2-Acyl-sn-glycero-3-phosphoglycerol (n-C18:1) + H+ + Octadecenoate (n-C18:1) in the periplasm. Phospholipase A1 (phosphatidylglycerol, n-C18:1) (periplasm), no gene assigned.
- H2O + Phosphatidylethanolamine (dihexadecanoyl, n-C16:0) => 1-Acyl-sn-glycero-3-phosphoethanolamine (n-C16:0) + H+ + Hexadecanoate (n-C16:0) in the periplasm. Phospholipase A2 (phosphatidylethanolamine, n-C16:0) (periplasm), no gene assigned.
- 1-Acyl-sn-glycero-3-phosphoethanolamine (n-C16:0) + H2O => Sn-Glycero-3-phosphoethanolamine + H+ + Hexadecanoate (n-C16:0) in the periplasm. Lysophospholipase L1 (2-acylglycerophosphoethanolamine, n-C16:0) (periplasm), no gene assigned.
- H2O + Cdp diacylglycerol (C16:0, C19:0) => CMP + 2 H+ + 1,2-sn-glycerol 3-phosphate in the cytosol. CDP-Diacylglycerol pyrophostatase (C16:0, C19:0), no gene assigned.
- CTP + H+ + 1,2-sn-glycerol 3-phosphate => Diphosphate + Cdp diacylglycerol (C16:0, C19:0) in the cytosol. CDP-diacylglycerol synthetase (C16:0, C19:0), encoded by WP_006237357.1.
- H2O + Cdp diacylglycerol (C19:0, C19:0) => CMP + 2 H+ + 1,2-sn-glycerol 3-phosphate in the cytosol. CDAPPA190, no gene assigned.
- CTP + H+ + 1,2-sn-glycerol 3-phosphate => Diphosphate + Cdp diacylglycerol (C19:0, C19:0) in the cytosol. DASYN190190, encoded by WP_006237357.1.

Genes: WP_006238141.1, WP_006240082.1, WP_006238161.1, WP_006236747.1, WP_006240092.1, WP_006236737.1, WP_040922205.1, WP_006238145.1, WP_006237357.1, WP_006237445.1, WP_006237806.1, WP_006238306.1, WP_006239117.1, WP_006238542.1, WP_006238618.1, WP_006240711.1, WP_006240384.1, WP_050987039.1, WP_006239016.1, WP_006239015.1

Subsystem: Glycerophospholipid metabolism